UMP biosynthesis via salvage pathway in Alkalicoccus daliensis

Class: Pyrimidine metabolism. Proteins placed by automatic annotation (unreviewed entries).

Sub-pathway: UMP from uracil
Step 1 of 1: uracil phosphoribosyltransferase (EC 2.4.2.9). Genes: upp (SAMN04488053_11746, A0A1H0KFB3)
  UMP + diphosphate = 5-phospho-alpha-D-ribose 1-diphosphate + uracil [RHEA:13017]

Sub-pathway: UMP from uridine
Step 1 of 1: uridine/cytidine kinase (EC 2.7.1.48). Genes: udk (SAMN04488053_101896, A0A1H0BIY6)
  uridine + ATP = UMP + ADP + H(+) [RHEA:16825]
  cytidine + ATP = CMP + ADP + H(+) [RHEA:24674]
